Organism: Novosphingobium silvae. Proteins placed by automatic annotation (unreviewed entries).

Member: L-erythrulose-1-phosphate isomerase (EC 5.3.1.33). Genes: tpiA (GR702_03440, A0A7X4GFJ0)
  L-erythrulose 1-phosphate = D-erythrulose 4-phosphate [RHEA:49588]

Pathway: erythritol degradation (carbohydrate metabolism) in Novosphingobium silvae.
